Pathway: Cornified envelope formation - Streptomyces dengpaensis
KEGG pathway sdx04382
Organism: Streptomyces dengpaensis (Prokaryotes > Bacteria > Actinomycetota > Streptomyces)
Genes are placed on KEGG's reference pathway by orthology. The organism may not use every step.
Class: Organismal Systems > Development and regeneration

## Genes
* C4B68_11600: glucosylceramidase [K01201; EC 3.2.1.45]
* hutH (C4B68_14825): histidine ammonia-lyase [K01745; EC 4.3.1.3]
* C4B68_23885: histidine ammonia-lyase [K01745; EC 4.3.1.3]
* C4B68_38560: aromatic amino acid lyase [K01745; EC 4.3.1.3]
